C5-Branched dibasic acid metabolism - Morococcus cerebrosus
KEGG pathway mcer00660
Organism: Morococcus cerebrosus (Prokaryotes > Bacteria > Betaproteobacteria > Morococcus)
Genes are placed on KEGG's reference pathway by orthology. The organism may not use every step.
Class: Metabolism > Carbohydrate metabolism

Isoleucine biosynthesis, pyruvate => 2-oxobutanoate (module M00535, partly present)
Step 1: Pyruvate => (R)-2-Methylmalate. Reaction R07399. No gene is listed for this step.
Step 2: (R)-2-Methylmalate <=> 2-Methylmaleate. (R)-2-Methylmalate <=> 2-Methylmaleate + H2O (R03896, EC 4.2.1.35). Catalysed by 3-isopropylmalate/(R)-2-methylmalate dehydratase large subunit: leuC (MON37_05505); 3-isopropylmalate/(R)-2-methylmalate dehydratase small subunit: leuD (MON37_05525).
Step 3: 2-Methylmaleate <=> D-erythro-3-Methylmalate. 2-Methylmaleate + H2O <=> D-erythro-3-Methylmalate (R03898, EC 4.2.1.35). Catalysed by 3-isopropylmalate/(R)-2-methylmalate dehydratase large subunit: leuC; 3-isopropylmalate/(R)-2-methylmalate dehydratase small subunit: leuD.
Step 4: D-erythro-3-Methylmalate <=> 2-Oxobutanoate. 2-Oxobutanoate + CO2 + NADH + H+ <=> D-erythro-3-Methylmalate + NAD+ (R00994, EC 1.1.1.85). Catalysed by 3-isopropylmalate dehydrogenase: leuB (MON37_05540).

Further reactions
  Pyruvate => (S)-2-Acetolactate. (S)-2-Acetolactate + CO2 <=> 2 Pyruvate (R00226, EC 2.2.1.6). Catalysed by acetolactate synthase I/II/III large subunit: ilvB (MON37_09560); acetolactate synthase I/III small subunit: ilvN (MON37_09565).
  Itaconate <=> Itaconyl-CoA. ATP + Itaconate + CoA <=> ADP + Orthophosphate + Itaconyl-CoA (R02404, EC 6.2.1.5). Catalysed by succinyl-CoA synthetase alpha subunit: sucD (MON37_07145); succinyl-CoA synthetase beta subunit: sucC (MON37_07150).
